EMBL GEMs Weissella bombi R 53094: Glyoxylate Metabolism
Organism: Weissella bombi R 53094
3 reactions and 2 genes.
The model file names no subsystems; reactions are grouped by the subsystem or pathway that their identifiers have in BiGG, VMH, KEGG or MetaCyc, so a group may be only a fragment of its pathway.

- ATP + (R)-Glycerate -> 3-Phospho-D-glycerate + ADP + H+ in the cytosol. Glycerate kinase (EC 2.7.1.31), encoded by WP_092463639.1.
- Glyoxylate + H+ + NADH -> Glycolate + NAD+ in the cytosol. Glycolate dehydrogenase (NAD) (EC 1.1.1.79), encoded by WP_092461285.1.
- Glyoxylate + H+ + NADPH -> Glycolate + NADP+ in the cytosol. Glycolate dehydrogenase (NADP) (EC 1.1.1.79), encoded by WP_092461285.1.

Genes: WP_092463639.1, WP_092461285.1